Molybdopterin biosynthesis in Endozoicomonas euniceicola EF212

Genome GCF_025562755.1 (Gammaproteobacteria); 11 of 12 orthologous groups present.

- ModA, ABC-type molybdate transport system, periplasmic component (COG0725): NX720_RS20260 (WP_262597059.1, 249 aa)
- ModB, ABC-type molybdate transport system, permease component (COG4149): NX720_RS20255 (WP_262597057.1, 220 aa)
- ModC, ABC-type molybdate transport system, ATPase component (COG4148): NX720_RS20250 (WP_262597056.1, 361 aa)
- MoaA, GTP 3',8-cyclase MoaA (COG2896; EC 4.1.99.22): NX720_RS20225 (WP_262597048.1, 326 aa)
  GTP + AH2 + S-adenosyl-L-methionine = (8S)-3',8-cyclo-7,8-dihydroguanosine 5'-triphosphate + 5'-deoxyadenosine + L-methionine + A + H(+)
- MoaC, Molybdenum cofactor biosynthesis enzyme MoaC (COG0315; EC 4.6.1.17): NX720_RS20275 (WP_262597065.1, 157 aa)
  (8S)-3',8-cyclo-7,8-dihydroguanosine 5'-triphosphate = cyclic pyranopterin phosphate + diphosphate
- MoaE, Molybdopterin synthase catalytic subunit MoaE (COG0314; EC 2.8.1.12): NX720_RS20265 (WP_262597060.1, 152 aa)
  2 [molybdopterin-synthase sulfur-carrier protein]-C-terminal-Gly-aminoethanethioate + cyclic pyranopterin phosphate + H2O = molybdopterin + 2 [molybdopterin-synthase sulfur-carrier protein]-C-terminal Gly-Gly + 2 H(+)
- MoaD, Molybdopterin synthase sulfur carrier subunit MoaD (COG1977; EC 2.8.1.12): NX720_RS20270 (WP_262597063.1, 83 aa)
  2 [molybdopterin-synthase sulfur-carrier protein]-C-terminal-Gly-aminoethanethioate + cyclic pyranopterin phosphate + H2O = molybdopterin + 2 [molybdopterin-synthase sulfur-carrier protein]-C-terminal Gly-Gly + 2 H(+)
- MobB, Molybdopterin-guanine dinucleotide biosynthesis adapter protein (COG1763): NX720_RS20230 (WP_262597050.1, 179 aa)
- ThiF, Molybdopterin biosynthesis adenylyltransferase (COG0476; EC 2.7.7.80): NX720_RS07995 (WP_262600560.1, 252 aa)
  [molybdopterin-synthase sulfur-carrier protein]-C-terminal Gly-Gly + ATP + H(+) = [molybdopterin-synthase sulfur-carrier protein]-C-terminal Gly-Gly-AMP + diphosphate
- MoeA, Molybdopterin Mo-transferase (COG0303; EC 2.10.1.1): NX720_RS01270 (WP_262598882.1, 413 aa)
  adenylyl-molybdopterin + molybdate = Mo-molybdopterin + AMP + H(+)
- MoaB, Molybdopterin adenylyltransferase MoaB/MogA (COG0521; EC 2.7.7.75): NX720_RS20280 (WP_262601622.1, 180 aa)
  molybdopterin + ATP + H(+) = adenylyl-molybdopterin + diphosphate
Not found in this genome: MobA (COG0746)
